A KEGG organism pathway
Organism: Guptibacillus hwajinpoensis (Prokaryotes > Bacteria > Bacilli > Guptibacillus)
Projected from a reference pathway through KEGG orthologs, so not all of it need apply to this organism.

Reactions:
  Phosphatidate => CDP-diacylglycerol. CTP + Phosphatidate <=> Diphosphate + CDP-diacylglycerol (R01799, EC 2.7.7.41). Catalysed by phosphatidate cytidylyltransferase: LC071_22005.
  1,2-Diacyl-sn-glycerol => Phosphatidate. ATP + 1,2-Diacyl-sn-glycerol <=> ADP + Phosphatidate (R02240, EC 2.7.1.107). Catalysed by diacylglycerol kinase (ATP): LC071_13630.
  sn-Glycero-3-phosphocholine => sn-Glycerol 3-phosphate + Choline. sn-Glycero-3-phosphocholine + H2O <=> Choline + sn-Glycerol 3-phosphate (R01030, EC 3.1.4.46). Catalysed by glycerophosphoryl diester phosphodiesterase: LC071_09190, LC071_15775.
  sn-Glycerol 3-phosphate <=> Glycerone phosphate. sn-Glycerol 3-phosphate + NAD+ <=> Glycerone phosphate + NADH + H+ (R00842, EC 1.1.1.94). Catalysed by glycerol-3-phosphate dehydrogenase (NAD(P)+): LC071_02635.
  1-Acyl-sn-glycerol 3-phosphate => Phosphatidate. Phosphatidate + CoA <=> 1-Acyl-sn-glycerol 3-phosphate + Acyl-CoA (R02241, EC 2.3.1.51). Catalysed by 1-acyl-sn-glycerol-3-phosphate acyltransferase: LC071_02675.
  Glycerone phosphate => sn-Glycerol 1-phosphate. sn-Glycerol 1-phosphate + NAD+ <=> Glycerone phosphate + NADH + H+ (R05679, EC 1.1.1.261). Catalysed by glycerol-1-phosphate dehydrogenase [NAD(P)+]: LC071_01080.
  sn-Glycerol 1-phosphate => Heptaprenylglyceryl phosphate. sn-Glycerol 1-phosphate + all-trans-Heptaprenyl diphosphate <=> Heptaprenylglyceryl phosphate + Diphosphate (R12699, EC 2.5.1.-). Catalysed by heptaprenylglyceryl phosphate synthase: LC071_13580.
  Heptaprenylglycerol => Diacetylheptaprenylglycerol. Heptaprenylglycerol + 2 Acetyl-CoA <=> Diacetylheptaprenylglycerol + 2 CoA (R12701, EC 2.3.1.-). Catalysed by heptaprenylglycerol acetyltransferase: LC071_08185.
  Glycerone phosphate => sn-Glycerol 1-phosphate. sn-Glycerol 1-phosphate + NADP+ <=> Glycerone phosphate + NADPH + H+ (R05680, EC 1.1.1.261). Catalysed by glycerol-1-phosphate dehydrogenase [NAD(P)+]: LC071_01080.
  sn-Glycerol 3-phosphate <=> Glycerone phosphate. sn-Glycerol 3-phosphate + NADP+ <=> Glycerone phosphate + NADPH + H+ (R00844, EC 1.1.1.94). Catalysed by glycerol-3-phosphate dehydrogenase (NAD(P)+): LC071_02635.
  sn-Glycerol 3-phosphate => CDP-glycerol. CTP + sn-Glycerol 3-phosphate <=> Diphosphate + CDP-glycerol (R00856, EC 2.7.7.39). Catalysed by glycerol-3-phosphate cytidylyltransferase: tagD (LC071_08860).
  sn-Glycerol 3-phosphate => 1-Acyl-sn-glycerol 3-phosphate. Acyl phosphate + sn-Glycerol 3-phosphate <=> 1-Acyl-sn-glycerol 3-phosphate + Orthophosphate (R12241, EC 2.3.1.275). Catalysed by acyl phosphate:glycerol-3-phosphate acyltransferase: plsY (LC071_02640).
  sn-Glycero-3-phosphoethanolamine => Ethanolamine + sn-Glycerol 3-phosphate. sn-Glycero-3-phosphoethanolamine + H2O <=> Ethanolamine + sn-Glycerol 3-phosphate (R01470, EC 3.1.4.46). Catalysed by glycerophosphoryl diester phosphodiesterase: LC071_09190, LC071_15775.
  CDP-diacylglycerol => Phosphatidylglycerophosphate. CDP-diacylglycerol + sn-Glycerol 3-phosphate <=> CMP + Phosphatidylglycerophosphate (R01801, EC 2.7.8.5). Catalysed by CDP-diacylglycerol---glycerol-3-phosphate 3-phosphatidyltransferase: pgsA (LC071_22190).
  Phosphatidylglycerophosphate => Phosphatidylglycerol. Phosphatidylglycerophosphate + H2O <=> Phosphatidylglycerol + Orthophosphate (R02029, EC 3.1.3.27). Catalysed by phosphatidylglycerophosphatase: LC071_04465.
  Phosphatidylglycerol => Cardiolipin. 2 Phosphatidylglycerol <=> Cardiolipin + Glycerol (R07390, EC 2.7.8.-). Catalysed by cardiolipin synthase A/B: cls (LC071_03370), cls (LC071_10600), cls (LC071_15320).

Other genes on the map:
  LC071_06105: lysophospholipase [K01048; EC 3.1.1.5]

The pathway described above: Glycerophospholipid metabolism - Guptibacillus hwajinpoensis
KEGG pathway phj00564
Class: Metabolism > Lipid metabolism
